Cyanoamino acid metabolism - Gluconobacter oxydans H24
KEGG pathway goh00460
Organism: Gluconobacter oxydans H24 (Prokaryotes > Bacteria > Alphaproteobacteria > Gluconobacter)
Genes are placed on KEGG's reference pathway by orthology. The organism may not use every step.
Class: Metabolism > Metabolism of other amino acids

[Reactions]
  alpha-Aminopropiononitrile => Alanine. alpha-Aminopropiononitrile + 2 H2O <=> Alanine + Ammonia (R03542, EC 3.5.5.1). Catalysed by nitrilase: B932_2218, B932_3190, B932_3233, B932_3560.
  gamma-Amino-gamma-cyanobutanoate => Glutamate. gamma-Amino-gamma-cyanobutanoate + 2 H2O <=> Glutamate + Ammonia (R01887, EC 3.5.5.1). Catalysed by nitrilase: B932_2218, B932_3190, B932_3233, B932_3560.
  3-Cyano-L-alanine => gamma-Glutamyl-beta-cyanoalanine. 3-Cyano-L-alanine + L-Glutamate <=> gamma-Glutamyl-beta-cyanoalanine + H2O (R03970, EC 2.3.2.2). Catalysed by gamma-glutamyltranspeptidase / glutathione hydrolase: B932_0504, B932_0645, B932_1572, B932_1573.
  3-Aminopropiononitrile => gamma-Glutamyl-beta-aminopropiononitrile. 3-Aminopropiononitrile + L-Glutamate <=> gamma-Glutamyl-beta-aminopropiononitrile + H2O (R03971, EC 2.3.2.2). Catalysed by gamma-glutamyltranspeptidase / glutathione hydrolase: B932_0504, B932_0645, B932_1572, B932_1573.
  Glycine <=> L-Serine. 5,10-Methylenetetrahydrofolate + Glycine + H2O <=> Tetrahydrofolate + L-Serine (R00945, EC 2.1.2.1). Catalysed by glycine hydroxymethyltransferase: B932_2687.
